Glycine biosynthesis in Aliiroseovarius halocynthiae

Class: Amino-acid biosynthesis. Proteins placed by automatic annotation (unreviewed entries).

Sub-pathway: glycine from L-serine
Step 1 of 1: glycine hydroxymethyltransferase (EC 2.1.2.1). Genes: glyA (FIL88_09570, A0A545SR78)
  (6R)-5,10-methylene-5,6,7,8-tetrahydrofolate + glycine + H2O = (6S)-5,6,7,8-tetrahydrofolate + L-serine [RHEA:15481]
